Organism: Oryza sativa ssp. japonica
Source: MapMan bin assignment (PLAZA 5.0)

Component (2):
LOC4349533, LOC4351242

Component (3):
LOC4343837, LOC4342218, LOC4333124

Catalytic component (5):
LOC4328734, LOC4331747, LOC4334494, LOC4341364, LOC4348601

Scaffolding component (1):
LOC4346507

Regulatory component TON2/FASS (1):
LOC4337821

MapMan bin: Cell cycle organisation > cytokinesis > preprophase microtubule organization > TON1-TRM-PP2A (TTP) preprophase band formation complex
Identifier: 13.4.1.2
Parent bin: Cell cycle organisation > cytokinesis > preprophase microtubule organization
Child terms with annotated genes: Cell cycle organisation > cytokinesis > preprophase microtubule organization > TON1-TRM-PP2A (TTP) preprophase band formation complex > component TON1 (2); Cell cycle organisation > cytokinesis > preprophase microtubule organization > TON1-TRM-PP2A (TTP) preprophase band formation complex > component TRM (3); Cell cycle organisation > cytokinesis > preprophase microtubule organization > TON1-TRM-PP2A (TTP) preprophase band formation complex > catalytic component PP2A-phosphatase (5); Cell cycle organisation > cytokinesis > preprophase microtubule organization > TON1-TRM-PP2A (TTP) preprophase band formation complex > scaffolding component PP2A-phosphatase (1); Cell cycle organisation > cytokinesis > preprophase microtubule organization > TON1-TRM-PP2A (TTP) preprophase band formation complex > PP2A-phosphatase regulatory component TON2/FASS (1)
